A KEGG organism pathway
Organism: Candidatus Symbiobacter mobilis (Prokaryotes > Bacteria > Betaproteobacteria > Symbiobacter)
The steps and any description are KEGG's general ones. This genome's genes are matched to them by orthology.

Reactions
- UDP-alpha-D-galactose <=> UDP-glucose. UDP-glucose <=> UDP-alpha-D-galactose (R00291, EC 5.1.3.2). Catalysed by UDP-glucose 4-epimerase: rfbB-1 (Cenrod_0015), galE (Cenrod_0850).
- D-Tagatose 6-phosphate <=> D-Tagatose 1,6-bisphosphate. D-Tagatose 6-phosphate + ATP <=> D-Tagatose 1,6-bisphosphate + ADP (R03236, EC 2.7.1.11). Catalysed by ATP-dependent phosphofructokinase / diphosphate-dependent phosphofructokinase: pfk (Cenrod_0898).
- alpha-D-Glucose <=> alpha-D-Glucose 6-phosphate. ATP + alpha-D-Glucose <=> ADP + alpha-D-Glucose 6-phosphate (R01786, EC 2.7.1.2). Catalysed by glucokinase: Cenrod_2051.
- D-Glucose 1-phosphate <=> alpha-D-Glucose 6-phosphate (R00959, EC 5.4.2.2). Catalysed by phosphoglucomutase: pgm (Cenrod_1461).

The pathway described above: Galactose metabolism - Candidatus Symbiobacter mobilis
KEGG pathway cbx00052
Class: Metabolism > Carbohydrate metabolism
